Organism: Fictibacillus aquaticus. Proteins placed by automatic annotation (unreviewed entries).

Sub-pathway: L-leucine from 3-methyl-2-oxobutanoate
Step 1 of 4: 2-isopropylmalate synthase (EC 2.3.3.13). Genes: leuA (CGZ90_09445, A0A235FA96)
  3-methyl-2-oxobutanoate + acetyl-CoA + H2O = (2S)-2-isopropylmalate + CoA + H(+) [RHEA:21524]
Step 2 of 4: 3-isopropylmalate dehydratase (EC 4.2.1.33). Genes: leuD (CGZ90_09430, A0A235F9U9), leuC (CGZ90_09435, A0A235FAY8)
  (2R,3S)-3-isopropylmalate = (2S)-2-isopropylmalate [RHEA:32287]
Step 3 of 4: 3-isopropylmalate dehydrogenase (EC 1.1.1.85). Genes: leuB (CGZ90_09440, A0A235F9Y3)
  (2R,3S)-3-isopropylmalate + NAD(+) = 4-methyl-2-oxopentanoate + CO2 + NADH [RHEA:32271]
Step 4 of 4: branched-chain-amino-acid transaminase (EC 2.6.1.42). Genes: ilvE (CGZ90_09470, A0A235FAS3)
  L-leucine + 2-oxoglutarate = 4-methyl-2-oxopentanoate + L-glutamate [RHEA:18321]
  L-isoleucine + 2-oxoglutarate = (S)-3-methyl-2-oxopentanoate + L-glutamate [RHEA:24801]
  L-valine + 2-oxoglutarate = 3-methyl-2-oxobutanoate + L-glutamate [RHEA:24813]

Pathway: L-leucine biosynthesis (amino-acid biosynthesis) in Fictibacillus aquaticus.
